Organism: Carboxydothermus hydrogenoformans Z-2901. Proteins placed by automatic annotation (unreviewed entries).

Member: 3-hydroxyacyl-CoA dehydrogenase (EC 1.1.1.35). Genes: CHY_1609 (Q3ABP7)
  a (3S)-3-hydroxyacyl-CoA + NAD(+) = a 3-oxoacyl-CoA + NADH + H(+) [RHEA:22432]

Pathway: fatty acid beta-oxidation (lipid metabolism) in Carboxydothermus hydrogenoformans Z-2901.
